tRNA modification in Candidatus Ecksteinia adelgidicola

Genome GCA_020541345.1 (Gammaproteobacteria); 18 of 67 orthologous groups present.

- DusA, tRNA-dihydrouridine synthase (COG0042; EC 1.3.1.91): F7X37_00459 (UDG79472.1, 344 aa)
- MiaA, tRNA A37 N6-isopentenylltransferase MiaA (COG0324; EC 2.5.1.75): F7X37_00049 (UDG79110.1, 312 aa)
- TsaB, tRNA A37 threonylcarbamoyladenosine modification protein TsaB (COG1214): F7X37_00422 (UDG79437.1, 233 aa)
- TsaC, tRNA A37 threonylcarbamoyladenosine synthetase subunit TsaC/SUA5/YrdC (COG0009; EC 2.7.7.87): F7X37_00186 (UDG79228.1, 190 aa)
- TsaD, tRNA A37 threonylcarbamoyltransferase TsaD (COG0533; EC 2.3.1.234): F7X37_00494 (UDG79505.1, 337 aa)
- TrmB, tRNA G46 N7-methylase TrmB (COG0220; EC 2.1.1.33): F7X37_00418 (UDG79434.1, 241 aa)
- TrmD, tRNA G37 N-methylase TrmD (COG0336; EC 2.1.1.228): F7X37_00227 (UDG79254.1, 244 aa)
- MnmA, tRNA U34 2-thiouridine synthase MnmA/TrmU, contains the PP-loop ATPase domain (COG0482; EC 2.8.1.13): F7X37_00155 (UDG79205.1, 367 aa)
- MnmE, tRNA U34 5-carboxymethylaminomethyl modifying GTPase MnmE/TrmE (COG0486): F7X37_00095 (UDG79154.1, 458 aa)
- MnmG, tRNA U34 5-carboxymethylaminomethyl modifying enzyme MnmG/GidA (COG0445): F7X37_00084 (UDG79143.1, 627 aa)
- PcnB, tRNA nucleotidyltransferase/poly(A) polymerase (COG0617; EC 2.7.7.72): F7X37_00363 (UDG79382.1, 395 aa), F7X37_00493 (UDG79504.1, 408 aa)
- SpoU, tRNA G18 (ribose-2'-O)-methylase SpoU (COG0566; EC 2.1.1.34): F7X37_00044 (UDG79105.1, 245 aa)
- TadA, tRNA(Arg) A34 adenosine deaminase TadA (COG0590; EC 3.5.4.33): F7X37_00083 (UDG79142.1, 153 aa)
- Tgt, Queuine/archaeosine tRNA-ribosyltransferase (COG0343; EC 2.4.2.29): F7X37_00104 (UDG79162.1, 374 aa)
- TilS, tRNA(Ile)-lysidine synthase TilS/MesJ or tRNA-C32 2-thiocytidine synthase TtcA (COG0037; EC 6.3.4.19;EC 2.8.1.-): F7X37_00435 (UDG79449.1, 442 aa)
- Trm4, tRNA-C34 or C48 C5-methylase Trm4/Trm9 (COG0144; EC:2.1.1.229;EC 2.1.1.-): F7X37_00037 (UDG79099.1, 431 aa)
- Trm7, tRNA-C32/G34 (ribose-2'-O)-methylase Trm7 (COG0293; EC 2.1.1.205): F7X37_00169 (UDG79218.1, 217 aa)
- TruA, tRNA-U38,U39,U40 pseudouridine synthase TruA (COG0101; EC 5.4.99.12): F7X37_00395 (UDG79413.1, 276 aa)
Not found in this genome: MiaB (COG0621), MiaE (COG4445), TsaE (COG0802), TcdA (COG1179), Bud32 (COG3642), Pcc1 (COG2892), Trm11 (COG1041), MnmC (COG4121), QueA (COG0809), QueC (COG0603), QueD (COG0720), QueE (COG0602), QueFC (COG0780), QueG (COG1600), CCA1 (COG1746), Cgi121 (COG1617), Gcd14 (COG2519), Pus10 (COG1258), SEN2 (COG1676), SelU (COG2603), Tan1 (COG1818), RluF (COG1187), Thg1 (COG4021), TiaS (COG1571), TmcA (COG1444), TmcAL (COG1323), Trl1 (COG5324), Trm5 (COG2520), TrmA (COG2265), TrmFO (COG1206), TrmJ (COG0565), Dcm (COG0270), CmoB (COG0500), CmoM (COG2227), TapT (COG1187), TrmK (COG2384), TrmL (COG0219), TrmN6 (COG4123), TrmO (COG1720), TrmR (COG4122), TrmY (COG1901), Trm1 (COG1867), Trm10 (COG2419), Trm14 (COG0116), TruB (COG0130), TruD (COG0585), Tyw1 (COG0731), Tyw3 (COG1590),  (COG2117)
